Pathway: Carbapenem biosynthesis - Phaeobacter gallaeciensis DSM 26640
KEGG pathway pgd00332
Organism: Phaeobacter gallaeciensis DSM 26640 (Prokaryotes > Bacteria > Alphaproteobacteria > Phaeobacter)
The steps and any description are KEGG's general ones. This genome's genes are matched to them by orthology.
Class: Metabolism > Biosynthesis of other secondary metabolites

Carbapenems are broad-spectrum beta-lactam antibiotics, which are often considered as the antibiotics of last resort. A naturally occurring carbapenem, thienamycin, was first discovered in Streptomyces cattleya. This diagram shows how a simple carbapenem, carbapenem-3-carboxylate, is synthesized from malonyl-CoA and pyrroline-5-carboxylate. For structurally complex carbapenems, such as thienamycin, olivanic acid, epi-thienamycin and carbapenems of the OA-6129 group, uncertainty remains about the mechanism and timing for the inversion of the C-5 carbapenam bridgehead, the desaturation of the C-2/C-3 bond and the attachment of the C-2 and C-6 side chains.

Reactions
* L-Glutamate => L-Glutamyl 5-phosphate. ATP + L-Glutamate <=> ADP + L-Glutamyl 5-phosphate (R00239, EC 2.7.2.11). Catalysed by glutamate 5-kinase: Gal_01848.
* L-Glutamyl 5-phosphate => L-Glutamate 5-semialdehyde. L-Glutamate 5-semialdehyde + Orthophosphate + NADP+ <=> L-Glutamyl 5-phosphate + NADPH + H+ (R03313, EC 1.2.1.41). Catalysed by glutamate-5-semialdehyde dehydrogenase: Gal_01847.
